Pyrimidine metabolism - Kocuria varians
KEGG pathway kvr00240
Organism: Kocuria varians (Prokaryotes > Bacteria > Actinomycetota > Kocuria)
Derived from the reference map by orthology, which does not show that the pathway is active here.
Class: Metabolism > Nucleotide metabolism

Pyrimidine deoxyribonucleotide biosynthesis, UDP => dTTP (module M00938, complete in this genome)
Step 1: UDP => dUDP. dUDP + Thioredoxin disulfide + H2O <=> Thioredoxin + UDP (R02018, EC 1.17.4.1). Catalysed by ribonucleoside-diphosphate reductase alpha chain: nrdE1 (CIB50_0001976); ribonucleoside-diphosphate reductase beta chain: nrdF2 (CIB50_0001725).
Step 2: dUDP <=> dUTP. ATP + dUDP <=> ADP + dUTP (R02331, EC 2.7.4.6). Catalysed by nucleoside-diphosphate kinase: ndkA (CIB50_0002036).
Step 3: dUTP => dUMP. dUTP + H2O <=> dUMP + Diphosphate (R02100, EC 3.6.1.23). Catalysed by dUTP diphosphatase: dut (CIB50_0001703).
Step 4: dUMP => dTMP. dUMP + 5,10-Methylenetetrahydrofolate <=> Dihydrofolate + dTMP (R02101, EC 2.1.1.45). Catalysed by thymidylate synthase: thyA (CIB50_0000120).
Step 5: dTMP => dTDP. ATP + dTMP <=> ADP + dTDP (R02094, EC 2.7.4.9). Catalysed by dTMP kinase: tmk_2 (CIB50_0001209).
Step 6: dTDP <=> dTTP. ATP + dTDP <=> ADP + dTTP (R02093, EC 2.7.4.6). Catalysed by nucleoside-diphosphate kinase: ndkA.

Pyrimidine ribonucleotide biosynthesis, UMP => UDP/UTP,CDP/CTP (module M00052, complete in this genome)
Step 1: UMP <=> UDP. ATP + UMP <=> ADP + UDP (R00158, EC 2.7.4.22). Catalysed by uridylate kinase: pyrH (CIB50_0001474).
Step 2: UDP <=> UTP. ATP + UDP <=> ADP + UTP (R00156, EC 2.7.4.6). Catalysed by nucleoside-diphosphate kinase: ndkA.
Step 3: UTP => CTP. ATP + UTP + Ammonia <=> ADP + Orthophosphate + CTP (R00571, EC 6.3.4.2). Catalysed by CTP synthase: pyrG (CIB50_0001565). Alternatively: ATP + UTP + L-Glutamine + H2O <=> ADP + Orthophosphate + CTP + L-Glutamate (R00573, EC 6.3.4.2). Catalysed by CTP synthase: pyrG.
Step 4: CTP <=> CDP. ATP + CDP <=> ADP + CTP (R00570, EC 2.7.4.6). Catalysed by nucleoside-diphosphate kinase: ndkA.

Deoxyribonucleotide biosynthesis, ADP/GDP/CDP/UDP => dATP/dGTP/dCTP/dUTP (module M00053, complete in this genome)
Step 1: ADP => dADP. dADP + Thioredoxin disulfide + H2O <=> Thioredoxin + ADP (R02017, EC 1.17.4.1). Catalysed by ribonucleoside-diphosphate reductase alpha chain: nrdE1; ribonucleoside-diphosphate reductase beta chain: nrdF2.
Step 2: dADP => dATP. ATP + dADP <=> ADP + dATP (R01137, EC 2.7.4.6). Catalysed by nucleoside-diphosphate kinase: ndkA.
Step 3: New starting compound: GDP => dGDP. dGDP + Thioredoxin disulfide + H2O <=> GDP + Thioredoxin (R02019, EC 1.17.4.1). Catalysed by ribonucleoside-diphosphate reductase alpha chain: nrdE1; ribonucleoside-diphosphate reductase beta chain: nrdF2.
Step 4: dGDP => dGTP. ATP + dGDP <=> ADP + dGTP (R01857, EC 2.7.4.6). Catalysed by nucleoside-diphosphate kinase: ndkA.
Step 5: New starting compound: CDP => dCDP. dCDP + Thioredoxin disulfide + H2O <=> Thioredoxin + CDP (R02024, EC 1.17.4.1). Catalysed by ribonucleoside-diphosphate reductase alpha chain: nrdE1; ribonucleoside-diphosphate reductase beta chain: nrdF2.
Step 6: dCDP <=> dCTP. ATP + dCDP <=> ADP + dCTP (R02326, EC 2.7.4.6). Catalysed by nucleoside-diphosphate kinase: ndkA.
Step 7: New starting compound: UDP => dUDP. Reaction R02018 (nrdE1, nrdF2), as in step 1 of module M00938.
Step 8: dUDP <=> dUTP. Reaction R02331 (ndkA), as in step 2 of module M00938.

De novo pyrimidine biosynthesis, glutamine (+ PRPP) => UMP (module M00051, partly present)
Step 1: L-Glutamine => Carbamoyl phosphate. 2 ATP + L-Glutamine + HCO3- + H2O <=> 2 ADP + Orthophosphate + L-Glutamate + Carbamoyl phosphate (R00575, EC 6.3.5.5). Catalysed by carbamoyl-phosphate synthase large subunit: carB (CIB50_0001797); carbamoyl-phosphate synthase small subunit: carA (CIB50_0001796).
Step 2: Carbamoyl phosphate => N-Carbamoyl-L-aspartate. Carbamoyl phosphate + L-Aspartate <=> Orthophosphate + N-Carbamoyl-L-aspartate (R01397, EC 2.1.3.2). Catalysed by aspartate carbamoyltransferase catalytic subunit: pyrB (CIB50_0001793).
Step 3: N-Carbamoyl-L-aspartate <=> (S)-Dihydroorotate. (S)-Dihydroorotate + H2O <=> N-Carbamoyl-L-aspartate (R01993, EC 3.5.2.3). Catalysed by dihydroorotase: pyrC (CIB50_0001794).
Step 4: (S)-Dihydroorotate <=> Orotate. (S)-Dihydroorotate + Quinone <=> Orotate + Hydroquinone (R01868, EC 1.3.5.2). Catalysed by dihydroorotate dehydrogenase: pyrD (CIB50_0001837).
Step 5: Orotate + 5-Phospho-alpha-D-ribose 1-diphosphate <=> Orotidine 5'-phosphate. Orotidine 5'-phosphate + Diphosphate <=> Orotate + 5-Phospho-alpha-D-ribose 1-diphosphate (R01870, EC 2.4.2.10). Catalysed by orotate phosphoribosyltransferase: pyrE_1 (CIB50_0000510).
Step 6: Orotidine 5'-phosphate => UMP. Orotidine 5'-phosphate <=> UMP + CO2 (R00965, EC 4.1.1.23). Catalysed by orotidine-5'-phosphate decarboxylase: pyrF (CIB50_0001798).

Further reactions
* 3-Ureidopropionate => beta-Alanine. 3-Ureidopropionate + H2O <=> beta-Alanine + CO2 + Ammonia (R00905, EC 3.5.1.6). Catalysed by beta-ureidopropionase / N-carbamoyl-L-amino-acid hydrolase: CIB50_0000631.
* (R)-3-Ureidoisobutyrate => (R)-3-Amino-2-methylpropanoate. (R)-3-Ureidoisobutyrate + H2O <=> (R)-3-Amino-2-methylpropanoate + CO2 + Ammonia (R04666, EC 3.5.1.6). Catalysed by beta-ureidopropionase / N-carbamoyl-L-amino-acid hydrolase: CIB50_0000631.
* 3-Oxopropanoate => 3-Hydroxypropanoate. 3-Hydroxypropanoate + NADP+ <=> 3-Oxopropanoate + NADPH + H+ (R09289, EC 1.1.1.-). Catalysed by 3-hydroxypropanoate dehydrogenase: rutE (CIB50_0000910).
* Uracil => UMP. UMP + Diphosphate <=> Uracil + 5-Phospho-alpha-D-ribose 1-diphosphate (R00966, EC 2.4.2.9). Catalysed by uracil phosphoribosyltransferase: upp (CIB50_0000377); pyrimidine operon attenuation protein / uracil phosphoribosyltransferase: pyrR (CIB50_0001792).
* UMP => Uridine. UMP + H2O <=> Uridine + Orthophosphate (R00963, EC 3.1.3.5). Catalysed by 5'/3'-nucleotidase: surE (CIB50_0000824).
* dUMP => dUDP. ATP + dUMP <=> ADP + dUDP (R02098, EC 2.7.4.9). Catalysed by dTMP kinase: tmk_2.
* dUMP => Deoxyuridine. dUMP + H2O <=> Deoxyuridine + Orthophosphate (R02102, EC 3.1.3.5). Catalysed by 5'/3'-nucleotidase: surE.
* Deoxyuridine => dUMP. ATP + Deoxyuridine <=> ADP + dUMP (R02099, EC 2.7.1.21). Catalysed by thymidine kinase: tdk (CIB50_0000511).
* Deoxyuridine <=> Uracil. Deoxyuridine + Orthophosphate <=> Uracil + 2-Deoxy-D-ribose 1-phosphate (R02484, EC 2.4.2.4). Catalysed by thymidine phosphorylase: deoA (CIB50_0001196).
* dTMP => Thymidine. dTMP + H2O <=> Thymidine + Orthophosphate (R01569, EC 3.1.3.5). Catalysed by 5'/3'-nucleotidase: surE.
* Thymidine => dTMP. ATP + Thymidine <=> ADP + dTMP (R01567, EC 2.7.1.21). Catalysed by thymidine kinase: tdk.
* Thymidine <=> Thymine + 2-Deoxy-D-ribose 1-phosphate. Thymidine + Orthophosphate <=> Thymine + 2-Deoxy-D-ribose 1-phosphate (R01570, EC 2.4.2.4). Catalysed by thymidine phosphorylase: deoA.
* dTTP => dTMP. dTTP + H2O <=> dTMP + Diphosphate (R11323, EC 3.6.1.-). Catalysed by nucleoside triphosphate pyrophosphatase: CIB50_0001396.
* UTP => UMP. UTP + H2O <=> UMP + Diphosphate (R00662, EC 3.6.1.-). Catalysed by nucleoside triphosphate pyrophosphatase: CIB50_0001396.
* CTP => CMP. CTP + H2O <=> CMP + Diphosphate (R00515, EC 3.6.1.-). Catalysed by nucleoside triphosphate pyrophosphatase: CIB50_0001396.
* CMP => Cytidine. CMP + H2O <=> Cytidine + Orthophosphate (R00511, EC 3.1.3.5). Catalysed by 5'/3'-nucleotidase: surE.
* CMP <=> CDP. ATP + CMP <=> ADP + CDP (R00512, EC 2.7.4.25). Catalysed by CMP/dCMP kinase: cmk (CIB50_0001582).
* dCMP => Deoxycytidine. dCMP + H2O <=> Deoxycytidine + Orthophosphate (R01664, EC 3.1.3.5). Catalysed by 5'/3'-nucleotidase: surE.
* dCMP <=> dCDP. ATP + dCMP <=> ADP + dCDP (R01665, EC 2.7.4.25). Catalysed by CMP/dCMP kinase: cmk.
* 2'-Deoxy-5-hydroxymethylcytidine-5'-diphosphate => 2'-Deoxy-5-hydroxymethylcytidine-5'-triphosphate. 2'-Deoxy-5-hydroxymethylcytidine-5'-diphosphate + ATP <=> 2'-Deoxy-5-hydroxymethylcytidine-5'-triphosphate + ADP (R00139, EC 2.7.4.6). Catalysed by nucleoside-diphosphate kinase: ndkA.
* Deoxycytidine => Deoxyuridine. Deoxycytidine + H2O <=> Deoxyuridine + Ammonia (R02485, EC 3.5.4.5). Catalysed by cytidine deaminase: CIB50_0000842, cdd_2 (CIB50_0001313), cdd_1 (CIB50_0000173).
* dCTP => dUTP. dCTP + H2O <=> dUTP + Ammonia (R02325, EC 3.5.4.13). Catalysed by dCTP deaminase: dcd (CIB50_0000320).
* Cytidine => Uridine. Cytidine + H2O <=> Uridine + Ammonia (R01878, EC 3.5.4.5). Catalysed by cytidine deaminase: CIB50_0000842, cdd_2, cdd_1.
* 3'-UMP => Uridine. 3'-UMP + H2O <=> Uridine + Orthophosphate (R01877, EC 3.1.3.6). Catalysed by 5'/3'-nucleotidase: surE.
* 3'-CMP => Cytidine. 3'-CMP + H2O <=> Cytidine + Orthophosphate (R02370, EC 3.1.3.6). Catalysed by 5'/3'-nucleotidase: surE.

Modules complete in this genome
* Pyrimidine ribonucleotide biosynthesis, UMP => UDP/UTP,CDP/CTP (M00052)
* Deoxyribonucleotide biosynthesis, ADP/GDP/CDP/UDP => dATP/dGTP/dCTP/dUTP (M00053)
* Pyrimidine deoxyribonucleotide biosynthesis, UDP => dTTP (M00938)
